RNA processing > RNA modification > mRNA polyadenylation > Cleavage Stimulatory Factor (CstF) complex > component CstF50
Physcomitrium patens, MapMan bin assignment (MapMan store resource 542)

Identifier: 16.2.2.3.3
Parent bin: RNA processing > RNA modification > mRNA polyadenylation > Cleavage Stimulatory Factor (CstF) complex

Genes assigned to this bin (1):
- pp3c18_4200v3.1
